Flavonoid biosynthesis in Caloranaerobacter azorensis H53214
Subsystem of Caloranaerobacter_azorensis_H53214_SEED_model (LuisSoares/MMinte), a genome-scale metabolic model of Caloranaerobacter azorensis H53214. It holds 3 reactions and 3 genes.
The model file names no subsystems; reactions are grouped by the subsystem or pathway that their identifiers have in BiGG, VMH, KEGG or MetaCyc, so a group may be only a fragment of its pathway.

reaction | equation | compartment | EC | gene rule | PMID
2 3 4 4 6 peptahydroxychalcone 4 O glucoside oxygen oxidoreductase | O2 + 2 PHC 4'-O-glucoside <=> 2 H2O + 2 Aureusidin 6-O-glucoside | cytosol_0 | 1.21.3.6 | RefSeq.1156417.3.AZTB01000031.CDS.16274.17455.rev or RefSeq.1156417.3.AZTB01000031.CDS.19099.19332.rev or RefSeq.1156417.3.AZTB01000031.CDS.17467.19005.rev | -
2',4,4',6'-tetrahydroxychalcone 4'-O-glucoside:oxygen oxidoreductase | O2 + THC 4'-glucoside <=> H2O + Aureusidin 6-O-glucoside | cytosol_0 | 1.21.3.6 | RefSeq.1156417.3.AZTB01000031.CDS.16274.17455.rev or RefSeq.1156417.3.AZTB01000031.CDS.19099.19332.rev or RefSeq.1156417.3.AZTB01000031.CDS.17467.19005.rev | -
2 3 4 4 6 peptahydroxychalcone 4 O glucoside oxygen oxidoreductase | O2 + PHC 4'-O-glucoside <=> H2O + Bracteatin 6-O-glucoside | cytosol_0 | 1.21.3.6 | RefSeq.1156417.3.AZTB01000031.CDS.16274.17455.rev or RefSeq.1156417.3.AZTB01000031.CDS.19099.19332.rev or RefSeq.1156417.3.AZTB01000031.CDS.17467.19005.rev | -

Genes: RefSeq.1156417.3.AZTB01000031.CDS.16274.17455.rev, RefSeq.1156417.3.AZTB01000031.CDS.19099.19332.rev, RefSeq.1156417.3.AZTB01000031.CDS.17467.19005.rev